Organism: Anas zonorhyncha. Proteins placed by automatic annotation (unreviewed entries).

Sub-pathway: D-fructose 6-phosphate from N-acetylneuraminate
Step 4 of 5: N-acetylglucosamine-6-phosphate deacetylase (EC 3.5.1.25). Genes: ENSAZOG00000016780.1 (A0A8B9VLJ3)
  N-acetyl-D-glucosamine 6-phosphate + H2O = D-glucosamine 6-phosphate + acetate [RHEA:22936]

Pathway: N-acetylneuraminate degradation (amino-sugar metabolism) in Anas zonorhyncha.
